MapMan bin: Photosynthesis > photophosphorylation > linear electron flow > ferredoxin-NADP reductase (FNR) activity > FNR membrane-tethering
Species: Vanilla planifolia
Database: MapMan bin assignment (PLAZA 5.0)
Identifier: 1.1.5.2.2
Parent bin: Photosynthesis > photophosphorylation > linear electron flow > ferredoxin-NADP reductase (FNR) activity
Child terms with annotated genes: Photosynthesis > photophosphorylation > linear electron flow > ferredoxin-NADP reductase (FNR) activity > FNR membrane-tethering > FNR-recruitment protein (TROL) (1)

Photosynthesis > photophosphorylation > linear electron flow > ferredoxin-NADP reductase (FNR) activity > FNR membrane-tethering > FNR-recruitment protein (TROL) (1):
- HPP92_008635
